Fructose and mannose metabolism in Altererythrobacter troitsensis JCM 17037
Subsystem of EMBL GEMs Altererythrobacter troitsensis JCM 17037, a genome-scale metabolic model of Altererythrobacter troitsensis JCM 17037. It holds 3 reactions and 1 gene.
The model file names no subsystems; reactions are grouped by the subsystem or pathway that their identifiers have in BiGG, VMH, KEGG or MetaCyc, so a group may be only a fragment of its pathway.

1. D Fructose 1 phosphate D glyceraldehyde 3 phosphate lyase, EC 4.1.2.13
   D-Fructose 1-phosphate ⇌ Dihydroxyacetone phosphate + D-Glyceraldehyde  (cytosol)

2. Mannose 1 phosphate guanylyltransferase, EC 2.7.7.13
   GTP + H+ + D-Mannose 1-phosphate → GDP-D-mannose + Diphosphate  (cytosol)
   Genes: WP_057882936.1

3. D sorbitol dehydrogenase  D fructose producing, EC 1.1.1.15
   Nicotinamide adenine dinucleotide + D-Sorbitol → D-Fructose + H+ + Nicotinamide adenine dinucleotide - reduced  (cytosol)